Organism: Avicennia marina
Source: MapMan bin assignment (PLAZA 5.0)

Molybdenum cofactor biosynthesis (7):
MSTRG.17982, MSTRG.12417, MSTRG.17651, MSTRG.28100, MSTRG.17349, MSTRG.7064, MSTRG.5080

FMN/FAD biosynthesis (15):
MSTRG.10844 MSTRG.11988 MSTRG.13838 MSTRG.16602 MSTRG.17259 MSTRG.18598 MSTRG.24546 MSTRG.27379 MSTRG.27395 MSTRG.428 MSTRG.5628 MSTRG.6198 MSTRG.6477 MSTRG.8091 MSTRG.8638

Iron-sulfur cluster assembly machinery (46):
MSTRG.10364, MSTRG.10680, MSTRG.11027, MSTRG.11462, MSTRG.12007, MSTRG.12061, MSTRG.13111, MSTRG.13343, MSTRG.13896, MSTRG.14168, MSTRG.14600, MSTRG.15077, MSTRG.15289, MSTRG.157, MSTRG.15755, MSTRG.15982, MSTRG.16632, MSTRG.16689, MSTRG.17270, MSTRG.1768, MSTRG.19331, MSTRG.20254, MSTRG.20303, MSTRG.21272, MSTRG.21505,
MSTRG.21710, MSTRG.22962, MSTRG.23173, MSTRG.23526, MSTRG.23646, MSTRG.24071, MSTRG.26639, MSTRG.2691, MSTRG.27159, MSTRG.27572, MSTRG.27855, MSTRG.3108, MSTRG.4851, MSTRG.5213, MSTRG.5294, MSTRG.7222, MSTRG.8386, MSTRG.8560, MSTRG.9090, MSTRG.9674, MSTRG.9678

Tetrapyrrol biosynthesis (28):
MSTRG.25943, MSTRG.1332, MSTRG.24322, MSTRG.16643, MSTRG.25104, MSTRG.182, MSTRG.1677, MSTRG.14544, MSTRG.26354, MSTRG.23504, MSTRG.11294, MSTRG.13687, MSTRG.14231, MSTRG.25378, MSTRG.20248, MSTRG.15523, MSTRG.8367, MSTRG.17060, MSTRG.16959, MSTRG.3153, MSTRG.22187, MSTRG.13067, MSTRG.17626, MSTRG.4527, MSTRG.20610,
MSTRG.16382, MSTRG.17019, MSTRG.18059

Chlorophyll (31):
MSTRG.14205 MSTRG.12919 MSTRG.9841 MSTRG.7388 MSTRG.10814 MSTRG.24582 MSTRG.17001 MSTRG.9952 MSTRG.18996 MSTRG.17936 MSTRG.21084 MSTRG.13807 MSTRG.1907 MSTRG.12477 MSTRG.25473 MSTRG.18450 MSTRG.24171 MSTRG.5048 MSTRG.16140 MSTRG.12032 MSTRG.20536 MSTRG.4642 MSTRG.25348 MSTRG.1440 MSTRG.23018
MSTRG.23749 MSTRG.3827 MSTRG.6287 MSTRG.10057 MSTRG.13757 MSTRG.19587

Phylloquinone biosynthesis (15):
MSTRG.19869, MSTRG.16293, MSTRG.795, MSTRG.586, MSTRG.11397, MSTRG.2407, MSTRG.10821, MSTRG.23042, MSTRG.6435, MSTRG.2402, MSTRG.6687, MSTRG.20291, MSTRG.14252, MSTRG.16600, MSTRG.19867

Lipoic acid biosynthesis (3):
MSTRG.12304 MSTRG.225 MSTRG.24312

Thiamine pyrophosphate biosynthesis (9):
MSTRG.12516, MSTRG.13157, MSTRG.15968, MSTRG.18165, MSTRG.20308, MSTRG.24765, MSTRG.4202, MSTRG.7236, MSTRG.8171

S-adenosyl methionine (SAM) cycle (7):
MSTRG.26690, MSTRG.4248, MSTRG.4247, MSTRG.16418, MSTRG.9794, MSTRG.20365, MSTRG.10327

A biosynthesis (10):
MSTRG.24959, MSTRG.21619, MSTRG.11460, MSTRG.588, MSTRG.21429, MSTRG.1512, MSTRG.18171, MSTRG.13367, MSTRG.23511, MSTRG.1508

Tetrahydrofolate (23):
MSTRG.17416, MSTRG.24279, MSTRG.26582, MSTRG.260, MSTRG.12892, MSTRG.13496, MSTRG.22062, MSTRG.11431, MSTRG.22310, MSTRG.5475, MSTRG.7736, MSTRG.14241, MSTRG.8152, MSTRG.7697, MSTRG.10420, MSTRG.24536, MSTRG.1097, MSTRG.18828, MSTRG.6400, MSTRG.17250, MSTRG.25901, MSTRG.12111, MSTRG.18392

Biotin biosynthesis (4):
MSTRG.8835, MSTRG.19696, MSTRG.22029, MSTRG.25403

Pyridoxalphosphate biosynthesis (5):
MSTRG.9462, MSTRG.17882, MSTRG.23613, MSTRG.12681, MSTRG.21131

Prenylquinone biosynthesis (22):
MSTRG.10, MSTRG.10455, MSTRG.10500, MSTRG.11211, MSTRG.11446, MSTRG.14259, MSTRG.14994, MSTRG.16263, MSTRG.18053, MSTRG.19700, MSTRG.21520, MSTRG.24722, MSTRG.4651, MSTRG.6208, MSTRG.6506, MSTRG.6698, MSTRG.6768, MSTRG.7509, MSTRG.7738, MSTRG.8554, MSTRG.9567, MSTRG.9830

NAD/NADP biosynthesis (16):
MSTRG.12232, MSTRG.12463, MSTRG.13762, MSTRG.1415, MSTRG.15382, MSTRG.20279, MSTRG.21365, MSTRG.23173, MSTRG.25362, MSTRG.27026, MSTRG.3299, MSTRG.3431, MSTRG.3432, MSTRG.3729, MSTRG.6692, MSTRG.895

MapMan bin: Coenzyme metabolism
Identifier: 7
Child terms with annotated genes: Coenzyme metabolism > molybdenum cofactor biosynthesis (7); Coenzyme metabolism > FMN/FAD biosynthesis (15); Coenzyme metabolism > iron-sulfur cluster assembly machinery (46); Coenzyme metabolism > tetrapyrrol biosynthesis (28); Coenzyme metabolism > chlorophyll metabolism (31); Coenzyme metabolism > phylloquinone biosynthesis (15); Coenzyme metabolism > lipoic acid biosynthesis (3); Coenzyme metabolism > thiamine pyrophosphate biosynthesis (9); Coenzyme metabolism > S-adenosyl methionine (SAM) cycle (7); Coenzyme metabolism > coenzyme A biosynthesis (10); Coenzyme metabolism > tetrahydrofolate metabolism (23); Coenzyme metabolism > biotin biosynthesis (4); Coenzyme metabolism > pyridoxalphosphate biosynthesis (5); Coenzyme metabolism > prenylquinone biosynthesis (22); Coenzyme metabolism > NAD/NADP biosynthesis (16)
